GMP biosynthesis in Kaistia hirudinis

Class: Purine metabolism. Proteins placed by automatic annotation (unreviewed entries).

Sub-pathway: GMP from XMP (L-Gln route)
Step 1 of 1: GMP synthase (glutamine-hydrolyzing) (EC 6.3.5.2). Genes: guaA (GGR25_000261, A0A840AI45)
  XMP + L-glutamine + ATP + H2O = GMP + L-glutamate + AMP + diphosphate + 2 H(+) [RHEA:11680]
